One subsystem of EMBL GEMs Neptunomonas japonica DSM 18939, a genome-scale metabolic model of Neptunomonas japonica DSM 18939: 4 reactions and 2 genes.
The model file names no subsystems; reactions are grouped by the subsystem or pathway that their identifiers have in BiGG, VMH, KEGG or MetaCyc, so a group may be only a fragment of its pathway.

- H2O + 2-Methylprop-2-enoyl-CoA -> (S)-3-Hydroxyisobutyryl-CoA in the cytosol. 3-hydroxyacyl-CoA dehydratase (3-hydroxyisobutyryl-CoA) (mitochondria) (EC 4.2.1.17), no gene assigned.
- H2O + Trans-2-Methylbut-2-enoyl-CoA <-> (S)-3-Hydroxy-2-methylbutyryl-CoA in the cytosol. 2 Methylprop 2 enoyl CoA  2 Methylbut 2 enoyl CoA (EC 4.2.1.17), encoded by WP_028470851.1.
- NAD+ + (S)-3-Hydroxy-2-methylbutyryl-CoA <-> H+ + NADH + 2-Methyl-3-acetoacetyl-CoA in the cytosol. 3 hydroxyacyl CoA dehydrogenase  2 Methylacetoacetyl CoA (EC 1.1.1.35), no gene assigned.
- CoA + 2-Methyl-3-acetoacetyl-CoA -> Acetyl-CoA + Propanoyl-CoA in the cytosol. 2-Methylacetyl-CoA thiolase (EC 2.3.1.9), encoded by WP_028470595.1.

Genes: WP_028470851.1, WP_028470595.1

Subsystem: Valine, leucine and isoleucine degradation